Pathway: D-Amino acid metabolism - Methanolobus psychrophilus
KEGG pathway mpy00470
Organism: Methanolobus psychrophilus (Prokaryotes > Archaea > Methanobacteriota > Methanolobus)
Genes are placed on KEGG's reference pathway by orthology. The organism may not use every step.
Class: Metabolism > Metabolism of other amino acids

[Reactions]
  D-Alanine => D-Alanyl-D-alanine. ATP + 2 D-Alanine <=> ADP + Orthophosphate + D-Alanyl-D-alanine (R01150, EC 6.3.2.4). Catalysed by D-alanine-D-alanine ligase: Mpsy_1404.
  D-Glutamine => D-Glutamate. D-Glutamine + H2O <=> D-Glutamate + Ammonia (R01579, EC 3.5.1.2). Catalysed by phosphoribosylformylglycinamidine synthase subunit PurQ / glutaminase: Mpsy_0418.
  meso-2,6-Diaminoheptanedioate => L-Lysine. meso-2,6-Diaminoheptanedioate <=> L-Lysine + CO2 (R00451, EC 4.1.1.20). Catalysed by diaminopimelate decarboxylase: Mpsy_0076.

[Compounds on the reference map, across all species]
Pyruvate; L-Glutamate; 2-Oxoglutarate; Oxaloacetate; Glycine; L-Alanine; L-Lysine; L-Aspartate; L-Arginine; L-Glutamine; L-Serine; L-Methionine; L-Ornithine; L-Phenylalanine; Acetaldehyde; L-Cysteine; D-Alanine; Putrescine; L-Histidine; L-Proline; Phenylpyruvate; L-Threonine; D-Glutamate; D-Aspartate; 5-Aminopentanoate; 2,5-Dioxopentanoate; D-Ornithine; N-Acetyl-L-glutamate; LL-2,6-Diaminoheptanedioate; meso-2,6-Diaminoheptanedioate; UDP-N-acetylmuramoyl-L-alanyl-D-glutamate; D-Lysine; D-Serine; D-Proline; D-Arginine; D-Cysteine; D-Glutamine; D-Threonine; D-Methionine; D-Alanyl-D-alanine; 5-Amino-2-oxopentanoic acid; Hydroxyproline; 4-Methylthio-2-oxobutanoic acid; Bacitracin; Cadaverine; D-Lombricine; 5-Oxo-D-proline; D-Phenylalanine; N-Phospho-D-lombricine; 6-Amino-2-oxohexanoate; 2-Amino-4-oxopentanoic acid; cis-4-Hydroxy-D-proline; 1-Pyrroline-2-carboxylate; 5-Guanidino-2-oxopentanoate; 5-D-Glutamyl-D-glutamyl-peptide; (2R,4S)-2,4-Diaminopentanoate; O-D-Alanyl-poly(ribitol phosphate); 1-Pyrroline-4-hydroxy-2-carboxylate; D-Alanyl-alanyl-poly(glycerolphosphate); (2R,5S)-2,5-Diaminohexanoate; N-Acetyl-D-phenylalanine; 2-Amino-5-oxohexanoate; Linatine; 2-Oxo-4-hydroxy-5-aminovalerate; Pyrrole-2-carboxylate; D-Histidine; Staphylopine; (2S)-2-Amino-4-{[(1R)-1-carboxy-2-(1H-imidazol-4-yl)ethyl]amino}butanoate; N-Acetyl-D-glutamate

[Related pathways]
  Glycolysis / Gluconeogenesis; Citrate cycle (TCA cycle); Alanine, aspartate and glutamate metabolism; Glycine, serine and threonine metabolism; Cysteine and methionine metabolism; Lysine biosynthesis; Lysine degradation; Arginine and proline metabolism; Histidine metabolism; Phenylalanine metabolism; Pyruvate metabolism
